One subsystem of KBase model GCF_000968175.1, a genome-scale metabolic model of Xenorhabdus poinarii G6: 19 reactions and 19 genes.
The model file names no subsystems; reactions are grouped by the subsystem or pathway that their identifiers have in BiGG, VMH, KEGG or MetaCyc, so a group may be only a fragment of its pathway.

1. ATP:shikimate 3-phosphotransferase, EC 2.7.1.71
   ATP + Shikimate <-> ADP + H+ + 3-phosphoshikimate  (cytosol)
   Genes: XPG1_RS00230 or XPG1_RS11235

2. Phosphoenolpyruvate:3-phosphoshikimate 5-O-(1-carboxyvinyl)-transferase, EC 2.5.1.19
   Phosphoenolpyruvate + 3-phosphoshikimate <-> Phosphate + 5-O--1-Carboxyvinyl-3-phosphoshikimate  (cytosol)
   Genes: XPG1_RS09880

3. 5-O-(1-Carboxyvinyl)-3-phosphoshikimate phosphate-lyase (chorismate-forming), EC 4.2.3.5
   5-O--1-Carboxyvinyl-3-phosphoshikimate -> Phosphate + Chorismate  (cytosol)
   Genes: XPG1_RS05325

4. Chorismate pyruvate-lyase (amino-accepting), EC 4.1.3.27
   L-Glutamine + Chorismate -> Pyruvate + L-Glutamate + H+ + Anthranilate  (cytosol)
   Genes: XPG1_RS07535 and XPG1_RS07530

5. N-(5-Phospho-D-ribosyl)anthranilate:pyrophosphate phosphoribosyl-transferase, EC 2.4.2.18
   Anthranilate + PRPP -> PPi + H+ + N-5-phosphoribosyl-anthranilate  (cytosol)
   Genes: XPG1_RS07525

6. N-(5-Phospho-beta-D-ribosyl)anthranilate ketol-isomerase, EC 5.3.1.24
   N-5-phosphoribosyl-anthranilate <-> 1-(2-carboxyphenylamino)-1-deoxyribulose 5-phosphate  (cytosol)
   Genes: XPG1_RS07520

7. 1-(2-Carboxyphenylamino)-1-deoxy-D-ribulose-5-phosphate carboxy-lyase(cyclizing), EC 4.1.1.48
   H+ + 1-(2-carboxyphenylamino)-1-deoxyribulose 5-phosphate -> H2O + CO2 + Indoleglycerol phosphate  (cytosol)
   Genes: XPG1_RS07520

8. (1S,2R)-1-C-(indol-3-yl)glycerol 3-phosphate D-glyceraldehyde-3-phosphate-lyase, EC 4.1.2.8, 4.2.1.20
   Indoleglycerol phosphate <-> Glyceraldehyde3-phosphate + indol  (cytosol)
   Genes: XPG1_RS07515 and XPG1_RS07510

9. L-serine hydro-lyase (adding indole; L-tryptophan-forming), EC 4.2.1.122, 4.2.1.20
   L-Serine + indol -> H2O + L-Tryptophan  (cytosol)
   Genes: XPG1_RS07515 and XPG1_RS07510

10. chorismate pyruvate-lyase (amino-accepting; anthranilate-forming), EC 4.1.3.27
   NH3 + Chorismate -> H2O + Pyruvate + H+ + Anthranilate  (cytosol)
   Genes: XPG1_RS07535 and XPG1_RS07530

11. Chorismate pyruvatemutase, EC 5.4.99.5
   Chorismate -> Prephenate  (cytosol)

12. Prephenate:NAD+ oxidoreductase(decarboxylating), EC 1.3.1.12
   NAD + Prephenate -> NADH + CO2 + p-hydroxyphenylpyruvate  (cytosol)
   Genes: XPG1_RS11130

13. Prephenate:NADP+ oxidoreductase(decarboxylating), EC 1.3.1.13
   NADP + Prephenate -> NADPH + CO2 + p-hydroxyphenylpyruvate  (cytosol)
   Genes: XPG1_RS11130

14. prephenate hydro-lyase (decarboxylating; phenylpyruvate-forming), EC 4.2.1.51, 4.2.1.91
   H+ + Prephenate -> H2O + CO2 + Phenylpyruvate  (cytosol)
   Genes: XPG1_RS12270

15. L-arogenate:2-oxoglutarate aminotransferase, EC 2.6.1.57, 2.6.1.78
   Oxaloacetate + Pretyrosine <-> L-Aspartate + Prephenate  (cytosol)
   Genes: XPG1_RS14000

16. Shikimate:NADP+ 3-oxidoreductase, EC 1.1.1.25, 1.1.1.282
   NADP + Shikimate <-> NADPH + H+ + 3-Dehydroshikimate  (cytosol)
   Genes: XPG1_RS15900

17. Phosphoenolpyruvate:D-erythrose-4-phosphate C-(1-carboxyvinyl)transferase (phosphate hydrolysing, 2-carboxy-2-oxoethyl-forming), EC 2.5.1.54, 4.1.2.15
   H2O + Phosphoenolpyruvate + D-Erythrose4-phosphate -> Phosphate + DAHP  (cytosol)
   Genes: XPG1_RS10495 and XPG1_RS07050 and XPG1_RS11135

18. 2-Dehydro-3-deoxy-D-arabino-heptonate 7-phosphate phosphate-lyase (cyclyzing), EC 4.2.3.4
   DAHP -> Phosphate + 5-Dehydroquinate  (cytosol)
   Genes: XPG1_RS00225

19. 3-Dehydroquinate hydro-lyase, EC 4.2.1.10
   5-Dehydroquinate -> H2O + 3-Dehydroshikimate  (cytosol)
   Genes: XPG1_RS15040

Genes: XPG1_RS07515, XPG1_RS07510, XPG1_RS00230, XPG1_RS11235, XPG1_RS11130, XPG1_RS00225, XPG1_RS07535, XPG1_RS07530, XPG1_RS15900, XPG1_RS12270, XPG1_RS05325, XPG1_RS14000, XPG1_RS07520, XPG1_RS07525, XPG1_RS09880, XPG1_RS15040, XPG1_RS10495, XPG1_RS07050, XPG1_RS11135

Subsystem: Phenylalanine, tyrosine and tryptophan biosynthesis